L-tryptophan degradation via kynurenine pathway in Gambusia affinis

Class: Amino-acid degradation. Proteins placed by automatic annotation (unreviewed entries).

Sub-pathway: L-kynurenine from L-tryptophan
Step 1 of 2: tryptophan 2,3-dioxygenase (EC 1.13.11.11). Genes: TDO2 (CCH79_00005540, A0A315V637)
  L-tryptophan + O2 = N-formyl-L-kynurenine [RHEA:24536]
